Pentose phosphate pathway in Hathewaya proteolytica DSM 3090

Class: Carbohydrate degradation. Proteins placed by automatic annotation (unreviewed entries).

Sub-pathway: D-glyceraldehyde 3-phosphate and beta-D-fructose 6-phosphate from D-ribose 5-phosphate and D-xylulose 5-phosphate (non-oxidative stage)
Step 2 of 3: transaldolase (EC 2.2.1.2). Genes: tal (SAMN02745248_02191, A0A1M6R3R0)
  D-sedoheptulose 7-phosphate + D-glyceraldehyde 3-phosphate = D-erythrose 4-phosphate + beta-D-fructose 6-phosphate [RHEA:17053]
